# External stimuli response > light > red/far red light > phytochrome-mediated agravitropism

Organism: Chenopodium quinoa
Source: MapMan bin assignment (MapMan store resource 546)

External stimuli response > light > red/far red light > phytochrome-mediated agravitropism > regulatory protein (GIL1) (1):
aur62001705-ra

Identifier: 26.1.1.9
Parent bin: External stimuli response > light > red/far red light
Child terms with annotated genes: External stimuli response > light > red/far red light > phytochrome-mediated agravitropism > regulatory protein (GIL1) (1)
